One subsystem of EMBL GEMs Bifidobacterium tsurumiense JCM 13495, a genome-scale metabolic model of Bifidobacterium tsurumiense JCM 13495: 30 reactions and 18 genes.
The model file names no subsystems; reactions are grouped by the subsystem or pathway that their identifiers have in BiGG, VMH, KEGG or MetaCyc, so a group may be only a fragment of its pathway.

1. Acetaldehyde reversible transport
   Acetaldehyde [extracellular space] <=> Acetaldehyde [cytosol]
   Genes: none (spontaneous)

2. L alanine reversible transport via proton symport
   L-Alanine [extracellular space] + H+ [extracellular space] <=> L-Alanine [cytosol] + H+ [cytosol]
   Genes: WP_044259652.1

3. L arganine reversible transport via proton symport
   L-Arginine [extracellular space] + H+ [extracellular space] => L-Arginine [cytosol] + H+ [cytosol]
   Genes: WP_026641853.1

4. Benzoate transport (diffusion)
   Benzoate [extracellular space] <=> Benzoate [cytosol]
   Genes: none (spontaneous)

5. Citrate transport via succinate antiport
   Succinate [cytosol] + Citrate [extracellular space] => Citrate [cytosol] + Succinate [extracellular space]

6. CO2 transporter via diffusion
   CO2 [extracellular space] <=> CO2 [cytosol]
   Genes: none (spontaneous)

7. Cytidine transport in via sodium symport
   Cytidine [extracellular space] + Sodium [extracellular space] => Cytidine [cytosol] + Sodium [cytosol]

8. M-diaminopimelic acid ABC transport
   ATP [cytosol] + H2O [cytosol] + Meso-2,6-Diaminoheptanedioate [extracellular space] => Meso-2,6-Diaminoheptanedioate [cytosol] + ADP [cytosol] + H+ [cytosol] + Phosphate [cytosol]

9. Deoxyribose transport via ABC system
   ATP [cytosol] + H2O [cytosol] + Deoxyribose [extracellular space] => ADP [cytosol] + H+ [cytosol] + Phosphate [cytosol] + Deoxyribose [cytosol]
   Genes: WP_026641645.1 and WP_026642258.1 and WP_026642261.1 and WP_034533477.1

10. Ethanolamine transport via diffusion  extracellular
   Ethanolamine [extracellular space] <=> Ethanolamine [cytosol]

11. D-glucose transport in via proton symport
   D-Glucose [extracellular space] + H+ [extracellular space] => D-Glucose [cytosol] + H+ [cytosol]
   Genes: WP_026642993.1

12. Glycolate transport via proton symport, reversible
   Glycolate [extracellular space] + H+ [extracellular space] <=> Glycolate [cytosol] + H+ [cytosol]

13. Glycerol transport via channel
   Glycerol [cytosol] <=> Glycerol [extracellular space]
   Genes: WP_026642285.1

14. Glycine reversible transport via proton symport
   Glycine [extracellular space] + H+ [extracellular space] <=> Glycine [cytosol] + H+ [cytosol]
   Genes: WP_044259652.1

15. Guanine reversible transport via proton symport
   Guanine [extracellular space] + H+ [extracellular space] => Guanine [cytosol] + H+ [cytosol]
   Genes: WP_026641579.1

16. H2O transport via diffusion
   H2O [extracellular space] <=> H2O [cytosol]
   Genes: WP_026641863.1 (can also be spontaneous)

17. H2St
   Hydrogen sulfide [extracellular space] <=> Hydrogen sulfide [cytosol]
   Genes: none (spontaneous)

18. Hypoxanthine reversible transport via proton symport
   H+ [extracellular space] + Hypoxanthine [extracellular space] => H+ [cytosol] + Hypoxanthine [cytosol]
   Genes: WP_026641579.1

19. Hypoxanthine transport
   Hypoxanthine [extracellular space] <=> Hypoxanthine [cytosol]

20. Potassium reversible transport  via proton symport
   H+ [extracellular space] + Potassium [extracellular space] => H+ [cytosol] + Potassium [cytosol]
   Genes: WP_026642049.1 or WP_044259299.1

21. L lactate reversible transport via proton symport
   H+ [extracellular space] + L-Lactate [extracellular space] <=> H+ [cytosol] + L-Lactate [cytosol]

22. L lysine reversible transport via proton symport
   H+ [extracellular space] + L-Lysine [extracellular space] => H+ [cytosol] + L-Lysine [cytosol]
   Genes: WP_026642992.1

23. Melibiose transport in via symport
   H+ [extracellular space] + Melibiose [extracellular space] => H+ [cytosol] + Melibiose [cytosol]
   Genes: WP_081693542.1

24. Sodium proton antiporter  HNA is 11
   Sodium [cytosol] + H+ [extracellular space] => H+ [cytosol] + Sodium [extracellular space]
   Genes: WP_026642325.1

25. Sodium proton antiporter (H:NA is 1.5)
   2 Sodium [cytosol] + 3 H+ [extracellular space] => 3 H+ [cytosol] + 2 Sodium [extracellular space]
   Genes: WP_026642325.1

26. Ammonia reversible transport
   Ammonium [extracellular space] <=> Ammonium [cytosol]
   Genes: WP_026642413.1 (can also be spontaneous)

27. O2 transport  diffusion
   O2 [extracellular space] <=> O2 [cytosol]
   Genes: none (spontaneous)

28. L proline reversible transport via proton symport
   H+ [extracellular space] + L-Proline [extracellular space] <=> H+ [cytosol] + L-Proline [cytosol]
   Genes: WP_026641700.1 or WP_044259620.1

29. L sorbose reversible transport
   L Sorbose [extracellular space] <=> L Sorbose [cytosol]

30. Uridine transport in via sodium symport
   Sodium [extracellular space] + Uridine [extracellular space] => Sodium [cytosol] + Uridine [cytosol]

Genes: WP_044259652.1, WP_026641853.1, WP_026641645.1, WP_026642258.1, WP_026642261.1, WP_034533477.1, WP_026642993.1, WP_026642285.1, WP_026641579.1, WP_026641863.1, WP_026642049.1, WP_044259299.1, WP_026642992.1, WP_081693542.1, WP_026642325.1, WP_026642413.1, WP_026641700.1, WP_044259620.1

Subsystem: Transport, extracellular